Organism: Novosphingobium hassiacum. Proteins placed by automatic annotation (unreviewed entries).

Member: glutathione gamma-glutamate hydrolase (EC 3.4.19.13); gamma-glutamyltransferase (EC 2.3.2.2). Genes: GGQ88_001192 (A0A7W5ZUX4)
  glutathione + H2O = L-cysteinylglycine + L-glutamate [RHEA:28807]
  an N-terminal (5-L-glutamyl)-[peptide] + an alpha-amino acid = 5-L-glutamyl amino acid + an N-terminal L-alpha-aminoacyl-[peptide] [RHEA:23904]
  an S-substituted glutathione + H2O = an S-substituted L-cysteinylglycine + L-glutamate [RHEA:59468]

Pathway: glutathione metabolism (sulfur metabolism) in Novosphingobium hassiacum.
